Carbohydrate-active enzymes of one genome, by CAZy family (locus or protein name [GenBank protein]).
Glycoside Hydrolases (GH) in 44 proteins; GlycosylTransferases (GT) in 74 proteins; Polysaccharide Lyases (PL) in 2 proteins; Carbohydrate Esterases (CE) in 8 proteins; Carbohydrate-Binding Modules (CBM) in 8 proteins

GH1
  IVA93_10820 [UPK13638.1]
GH3
  IVA93_17900 (NagZ) [UPK14900.1]
GH5
  IVA93_02420 [UPK12105.1]
  IVA93_36410 [UPK15539.1]
GH10
  IVA93_29685 [UPK10427.1]
GH13
  IVA93_15865 [UPK14532.1]
  IVA93_08180 (TreS) [UPK13157.1]
  IVA93_35670 [UPK11426.1]
  IVA93_08185 [UPK13158.1]
  IVA93_08160 (TreY) [UPK13153.1]
  IVA93_35675 [UPK11427.1]
GH15
  IVA93_08195 [UPK13160.1]
GH16
  IVA93_03620 [UPK12323.1]
GH17
  IVA93_18340 [UPK15297.1]
GH17+GT2
  IVA93_18330 [UPK14981.1]
GH23
  IVA93_08725 [UPK13259.1]
  IVA93_38940 [UPK15933.1]
  IVA93_26695 [UPK09906.1]
  IVA93_17820 [UPK14886.1]
  IVA93_16145 [UPK14582.1]
  IVA93_28495 [UPK15411.1]
  IVA93_14265 [UPK14253.1]
  IVA93_16465 [UPK15277.1]
GH39
  IVA93_28535 [UPK15414.1]
GH77
  IVA93_08190 (MalQ) [UPK13159.1]
GH88
  IVA93_38575 [UPK15646.1]
GH102
  IVA93_36890 [UPK11647.1]
GH103
  IVA93_05765 [UPK12717.1]
  IVA93_18025 [UPK14923.1]
  IVA93_28215 [UPK10180.1]
  IVA93_32145 [UPK10793.1]
  IVA93_08580 [UPK13233.1]
  IVA93_19590 [UPK08618.1]
  IVA93_22275 [UPK09110.1]
GH130
  IVA93_09360 [UPK13375.1]
GH141
  IVA93_28930 [UPK10301.1]
GH176
  IVA93_26480 [UPK09865.1]
GH186
  IVA93_18885 [UPK15085.1]
GHnc
  IVA93_07775 [UPK13082.1]
GT2
  IVA93_04585 [UPK12499.1]
  IVA93_28020 [UPK10146.1]
  IVA93_04360 [UPK12457.1]
  IVA93_23135 [UPK09261.1]
  IVA93_39600 [UPK16060.1]
  IVA93_12220 [UPK13876.1]
  IVA93_04590 [UPK12500.1]
  IVA93_24760 [UPK09550.1]
  IVA93_23150 [UPK09264.1]
  IVA93_23215 [UPK09275.1]
  IVA93_35280 [UPK11359.1]
  IVA93_16010 [UPK14558.1]
  IVA93_18880 (MdoH) [UPK15084.1]
  IVA93_13715 [UPK14154.1]
  IVA93_30570 (NodC) [UPK10564.1]
  IVA93_39595 [UPK16059.1]
  IVA93_19205 [UPK08550.1]
  IVA93_04800 [UPK12541.1]
  IVA93_12090 [UPK13852.1]
GT4
  IVA93_08800 [UPK13274.1]
  IVA93_26495 [UPK09867.1]
  IVA93_28540 [UPK10238.1]
  IVA93_10305 [UPK13550.1]
  IVA93_34455 [UPK11206.1]
  IVA93_12570 [UPK13938.1]
  IVA93_23890 [UPK15357.1]
  IVA93_28880 [UPK10292.1]
  IVA93_09355 [UPK15197.1]
  IVA93_28530 [UPK15413.1]
  IVA93_39610 [UPK16062.1]
  IVA93_12445 [UPK13915.1]
  IVA93_12075 [UPK13849.1]
  IVA93_16930 [UPK14728.1]
  IVA93_23155 [UPK15342.1]
  IVA93_19640 [UPK08627.1]
  IVA93_28940 [UPK10303.1]
  IVA93_28915 [UPK10298.1]
  IVA93_28525 [UPK10237.1]
  IVA93_28570 [UPK10244.1]
  IVA93_39750 [UPK15945.1]
GT4+GT2
  IVA93_39530 [UPK16073.1]
GT5
  IVA93_09770 (GlgA) [UPK13454.1]
  IVA93_26355 (GlgA) [UPK09843.1]
GT9
  IVA93_12450 (WaaF) [UPK13916.1]
GT19
  IVA93_17520 (LpxB) [UPK14831.1]
GT20
  IVA93_01455 [UPK11933.1]
GT23
  IVA93_30540 [UPK10558.1]
GT26
  IVA93_04570 [UPK12496.1]
  IVA93_23210 [UPK09274.1]
GT28
  IVA93_09005 (MurG) [UPK13312.1]
GT30
  IVA93_04860 [UPK12552.1]
GT32
  IVA93_00675 [UPK11783.1]
GT35
  IVA93_33635 [UPK11075.1]
GT39
  IVA93_28360 [UPK10206.1]
GT41
  IVA93_19155 [UPK08540.1]
  IVA93_13830 [UPK14175.1]
  IVA93_19160 [UPK08541.1]
  IVA93_19165 [UPK08542.1]
GT51
  IVA93_35435 (MtgA) [UPK11386.1]
  IVA93_19940 [UPK08686.1]
  IVA93_35625 [UPK11419.1]
  IVA93_30640 [UPK10574.1]
  IVA93_24800 [UPK09557.1]
  IVA93_19220 (PbpC) [UPK08553.1]
GT119
  IVA93_09000 (FtsW) [UPK13311.1]
GT121
  IVA93_12465 [UPK13919.1]
GTnc
  IVA93_12100 (PseG) [UPK13854.1]
  IVA93_23205 (WecB) [UPK09273.1]
  IVA93_12095 [UPK13853.1]
  IVA93_27755 [UPK10097.1]
  IVA93_25080 [UPK09608.1]
  IVA93_12475 [UPK13921.1]
PL1
  IVA93_30385 (fragment) [UPK10538.1]
  IVA93_30380 (fragment) [UPK10537.1]
CE4
  IVA93_30575 (NodB) [UPK10565.1]
  IVA93_11045 (PuuE) [UPK13675.1]
  IVA93_20705 [UPK08824.1]
  IVA93_15965 [UPK15272.1]
  IVA93_00340 [UPK11722.1]
CE9
  IVA93_11955 (NagA) [UPK13828.1]
CE11
  IVA93_09040 [UPK13319.1]
CE12
  IVA93_28925 (fragment) [UPK10300.1]
CBM48+GH13
  IVA93_07520 (GlgX) [UPK13038.1]
  IVA93_08175 (GlgB) [UPK13156.1]
  IVA93_08165 (TreZ) [UPK13154.1]
  IVA93_07530 (TreZ) [UPK13039.1]
  IVA93_08170 (GlgX) [UPK13155.1]
CBM50
  IVA93_01315 [UPK11905.1]
CBM50+CBM50
  IVA93_17955 [UPK14910.1]
CBMnc
  IVA93_24900 [UPK15368.1]

This is Bradyrhizobium sp. 155.